Pathway: Fatty acid biosynthesis - Lycium barbarum (goji berry)
KEGG pathway lbb00061
Organism: Lycium barbarum (goji berry) (Eukaryotes > Plants > Eudicots > Nightshade family)
The steps and any description are KEGG's general ones. This genome's genes are matched to them by orthology.
Class: Metabolism > Lipid metabolism

## Fatty acid biosynthesis, elongation (module M00083, complete in this genome)
1. Acetyl-[acyl-carrier protein] + Malonyl-[acyl-carrier protein] => Acetoacetyl-[acp]. Acetyl-[acyl-carrier protein] + Malonyl-[acyl-carrier protein] <=> Acetoacetyl-[acp] + CO2 + Acyl-carrier protein (R04355, EC 2.3.1.179). Catalysed by 3-oxoacyl-[acyl-carrier-protein] synthase II: 132631541, 132617306, 132633511, 132617550, 132621691, 132636939, 132638040, 132638042, 132609237.
2. Acetoacetyl-[acp] <=> (3R)-3-Hydroxybutanoyl-[acyl-carrier protein]. (3R)-3-Hydroxybutanoyl-[acyl-carrier protein] + NADP+ <=> Acetoacetyl-[acp] + NADPH + H+ (R04533, EC 1.1.1.100). Catalysed by 3-oxoacyl-[acyl-carrier protein] reductase: 132600892, 132601825, 132625652, 132641240.
3. (3R)-3-Hydroxybutanoyl-[acyl-carrier protein] <=> But-2-enoyl-[acyl-carrier protein]. (3R)-3-Hydroxybutanoyl-[acyl-carrier protein] <=> But-2-enoyl-[acyl-carrier protein] + H2O (R04428, EC 4.2.1.59). Catalysed by 3-hydroxyacyl-[acyl-carrier-protein] dehydratase: 132598774, 132606412.
4. But-2-enoyl-[acyl-carrier protein] <=> Butyryl-[acp]. Butyryl-[acp] + NAD+ <=> But-2-enoyl-[acyl-carrier protein] + NADH + H+ (R04429, EC 1.3.1.9). Catalysed by enoyl-[acyl-carrier protein] reductase I: 132637080, 132607511, 132626001. Alternatively: Butyryl-[acp] + NADP+ <=> But-2-enoyl-[acyl-carrier protein] + NADPH + H+ (R04430, EC 1.3.1.10, 1.3.1.-). Catalysed by enoyl-[acyl-carrier protein] reductase I: 132637080, 132607511, 132626001; mitochondrial enoyl-[acyl-carrier protein] reductase / trans-2-enoyl-CoA reductase: 132599529, 132599572, 132600822, 132600823.
5. Butyryl-[acp] + Malonyl-[acyl-carrier protein] => 3-Oxohexanoyl-[acp]. Butyryl-[acp] + Malonyl-[acyl-carrier protein] <=> 3-Oxohexanoyl-[acp] + CO2 + Acyl-carrier protein (R04952, EC 2.3.1.179). Catalysed by 3-oxoacyl-[acyl-carrier-protein] synthase II: 132631541, 132617306, 132633511, 132617550, 132621691, 132636939, 132638040, 132638042, 132609237.
6. 3-Oxohexanoyl-[acp] <=> (3R)-3-Hydroxyhexanoyl-[acyl-carrier protein]. (3R)-3-Hydroxyhexanoyl-[acyl-carrier protein] + NADP+ <=> 3-Oxohexanoyl-[acp] + NADPH + H+ (R04953, EC 1.1.1.100). Catalysed by 3-oxoacyl-[acyl-carrier protein] reductase: 132600892, 132601825, 132625652, 132641240.
7. (3R)-3-Hydroxyhexanoyl-[acyl-carrier protein] <=> trans-Hex-2-enoyl-[acp]. (3R)-3-Hydroxyhexanoyl-[acyl-carrier protein] <=> trans-Hex-2-enoyl-[acp] + H2O (R04954, EC 4.2.1.59). Catalysed by 3-hydroxyacyl-[acyl-carrier-protein] dehydratase: 132598774, 132606412.
8. trans-Hex-2-enoyl-[acp] <=> Hexanoyl-[acp]. Hexanoyl-[acp] + NAD+ <=> trans-Hex-2-enoyl-[acp] + NADH + H+ (R04955, EC 1.3.1.9). Catalysed by enoyl-[acyl-carrier protein] reductase I: 132637080, 132607511, 132626001. Alternatively: Hexanoyl-[acp] + NADP+ <=> trans-Hex-2-enoyl-[acp] + NADPH + H+ (R04956, EC 1.3.1.10, 1.3.1.-). Catalysed by enoyl-[acyl-carrier protein] reductase I: 132637080, 132607511, 132626001; mitochondrial enoyl-[acyl-carrier protein] reductase / trans-2-enoyl-CoA reductase: 132599529, 132599572, 132600822, 132600823.
9. Hexanoyl-[acp] + Malonyl-[acyl-carrier protein] => 3-Oxooctanoyl-[acp]. Hexanoyl-[acp] + Malonyl-[acyl-carrier protein] <=> 3-Oxooctanoyl-[acp] + CO2 + Acyl-carrier protein (R04957, EC 2.3.1.179). Catalysed by 3-oxoacyl-[acyl-carrier-protein] synthase II: 132631541, 132617306, 132633511, 132617550, 132621691, 132636939, 132638040, 132638042, 132609237.
10. 3-Oxooctanoyl-[acp] <=> (3R)-3-Hydroxyoctanoyl-[acyl-carrier protein]. (3R)-3-Hydroxyoctanoyl-[acyl-carrier protein] + NADP+ <=> 3-Oxooctanoyl-[acp] + NADPH + H+ (R04536, EC 1.1.1.100). Catalysed by 3-oxoacyl-[acyl-carrier protein] reductase: 132600892, 132601825, 132625652, 132641240.
11. (3R)-3-Hydroxyoctanoyl-[acyl-carrier protein] <=> trans-Oct-2-enoyl-[acp]. (3R)-3-Hydroxyoctanoyl-[acyl-carrier protein] <=> trans-Oct-2-enoyl-[acp] + H2O (R04537, EC 4.2.1.59). Catalysed by 3-hydroxyacyl-[acyl-carrier-protein] dehydratase: 132598774, 132606412.
12. trans-Oct-2-enoyl-[acp] <=> Octanoyl-[acp]. Octanoyl-[acp] + NAD+ <=> trans-Oct-2-enoyl-[acp] + NADH + H+ (R04958, EC 1.3.1.9). Catalysed by enoyl-[acyl-carrier protein] reductase I: 132637080, 132607511, 132626001. Alternatively: Octanoyl-[acp] + NADP+ <=> trans-Oct-2-enoyl-[acp] + NADPH + H+ (R04959, EC 1.3.1.10, 1.3.1.-). Catalysed by enoyl-[acyl-carrier protein] reductase I: 132637080, 132607511, 132626001; mitochondrial enoyl-[acyl-carrier protein] reductase / trans-2-enoyl-CoA reductase: 132599529, 132599572, 132600822, 132600823.
13. Octanoyl-[acp] + Malonyl-[acyl-carrier protein] => 3-Oxodecanoyl-[acp]. Octanoyl-[acp] + Malonyl-[acyl-carrier protein] <=> 3-Oxodecanoyl-[acp] + CO2 + Acyl-carrier protein (R04960, EC 2.3.1.179). Catalysed by 3-oxoacyl-[acyl-carrier-protein] synthase II: 132631541, 132617306, 132633511, 132617550, 132621691, 132636939, 132638040, 132638042, 132609237.
14. 3-Oxodecanoyl-[acp] <=> (3R)-3-Hydroxydecanoyl-[acyl-carrier protein]. (3R)-3-Hydroxydecanoyl-[acyl-carrier protein] + NADP+ <=> 3-Oxodecanoyl-[acp] + NADPH (R04534, EC 1.1.1.100). Catalysed by 3-oxoacyl-[acyl-carrier protein] reductase: 132600892, 132601825, 132625652, 132641240.
15. (3R)-3-Hydroxydecanoyl-[acyl-carrier protein] <=> trans-Dec-2-enoyl-[acp]. (3R)-3-Hydroxydecanoyl-[acyl-carrier protein] <=> trans-Dec-2-enoyl-[acp] + H2O (R04535, EC 4.2.1.59). Catalysed by 3-hydroxyacyl-[acyl-carrier-protein] dehydratase: 132598774, 132606412.
16. trans-Dec-2-enoyl-[acp] <=> Decanoyl-[acp]. Decanoyl-[acp] + NAD+ <=> trans-Dec-2-enoyl-[acp] + NADH + H+ (R04961, EC 1.3.1.9). Catalysed by enoyl-[acyl-carrier protein] reductase I: 132637080, 132607511, 132626001. Alternatively: Decanoyl-[acp] + NADP+ <=> trans-Dec-2-enoyl-[acp] + NADPH + H+ (R04962, EC 1.3.1.10, 1.3.1.-). Catalysed by enoyl-[acyl-carrier protein] reductase I: 132637080, 132607511, 132626001; mitochondrial enoyl-[acyl-carrier protein] reductase / trans-2-enoyl-CoA reductase: 132599529, 132599572, 132600822, 132600823.
17. Decanoyl-[acp] + Malonyl-[acyl-carrier protein] => 3-Oxododecanoyl-[acp]. Decanoyl-[acp] + Malonyl-[acyl-carrier protein] <=> 3-Oxododecanoyl-[acp] + CO2 + Acyl-carrier protein (R04963, EC 2.3.1.179). Catalysed by 3-oxoacyl-[acyl-carrier-protein] synthase II: 132631541, 132617306, 132633511, 132617550, 132621691, 132636939, 132638040, 132638042, 132609237.
18. 3-Oxododecanoyl-[acp] <=> (3R)-3-Hydroxydodecanoyl-[acyl-carrier protein]. (3R)-3-Hydroxydodecanoyl-[acyl-carrier protein] + NADP+ <=> 3-Oxododecanoyl-[acp] + NADPH + H+ (R04964, EC 1.1.1.100). Catalysed by 3-oxoacyl-[acyl-carrier protein] reductase: 132600892, 132601825, 132625652, 132641240.
19. (3R)-3-Hydroxydodecanoyl-[acyl-carrier protein] <=> trans-Dodec-2-enoyl-[acp]. (3R)-3-Hydroxydodecanoyl-[acyl-carrier protein] <=> trans-Dodec-2-enoyl-[acp] + H2O (R04965, EC 4.2.1.59). Catalysed by 3-hydroxyacyl-[acyl-carrier-protein] dehydratase: 132598774, 132606412.
20. trans-Dodec-2-enoyl-[acp] <=> Dodecanoyl-[acyl-carrier protein]. Dodecanoyl-[acyl-carrier protein] + NAD+ <=> trans-Dodec-2-enoyl-[acp] + NADH + H+ (R04724, EC 1.3.1.9). Catalysed by enoyl-[acyl-carrier protein] reductase I: 132637080, 132607511, 132626001. Alternatively: Dodecanoyl-[acyl-carrier protein] + NADP+ <=> trans-Dodec-2-enoyl-[acp] + NADPH + H+ (R04725, EC 1.3.1.10, 1.3.1.-). Catalysed by enoyl-[acyl-carrier protein] reductase I: 132637080, 132607511, 132626001; mitochondrial enoyl-[acyl-carrier protein] reductase / trans-2-enoyl-CoA reductase: 132599529, 132599572, 132600822, 132600823.
21. Dodecanoyl-[acyl-carrier protein] + Malonyl-[acyl-carrier protein] => 3-Oxotetradecanoyl-[acp]. Dodecanoyl-[acyl-carrier protein] + Malonyl-[acyl-carrier protein] <=> 3-Oxotetradecanoyl-[acp] + CO2 + Acyl-carrier protein (R04726, EC 2.3.1.179). Catalysed by 3-oxoacyl-[acyl-carrier-protein] synthase II: 132631541, 132617306, 132633511, 132617550, 132621691, 132636939, 132638040, 132638042, 132609237.
22. 3-Oxotetradecanoyl-[acp] <=> (3R)-3-Hydroxytetradecanoyl-[acyl-carrier protein]. (3R)-3-Hydroxytetradecanoyl-[acyl-carrier protein] + NADP+ <=> 3-Oxotetradecanoyl-[acp] + NADPH + H+ (R04566, EC 1.1.1.100). Catalysed by 3-oxoacyl-[acyl-carrier protein] reductase: 132600892, 132601825, 132625652, 132641240.
23. (3R)-3-Hydroxytetradecanoyl-[acyl-carrier protein] <=> trans-Tetradec-2-enoyl-[acp]. (3R)-3-Hydroxytetradecanoyl-[acyl-carrier protein] <=> trans-Tetradec-2-enoyl-[acp] + H2O (R04568, EC 4.2.1.59). Catalysed by 3-hydroxyacyl-[acyl-carrier-protein] dehydratase: 132598774, 132606412.
24. trans-Tetradec-2-enoyl-[acp] <=> Tetradecanoyl-[acp]. Tetradecanoyl-[acp] + NAD+ <=> trans-Tetradec-2-enoyl-[acp] + NADH + H+ (R04966, EC 1.3.1.9). Catalysed by enoyl-[acyl-carrier protein] reductase I: 132637080, 132607511, 132626001. Alternatively: Tetradecanoyl-[acp] + NADP+ <=> trans-Tetradec-2-enoyl-[acp] + NADPH + H+ (R04967, EC 1.3.1.10, 1.3.1.-). Catalysed by enoyl-[acyl-carrier protein] reductase I: 132637080, 132607511, 132626001; mitochondrial enoyl-[acyl-carrier protein] reductase / trans-2-enoyl-CoA reductase: 132599529, 132599572, 132600822, 132600823.
25. Tetradecanoyl-[acp] + Malonyl-[acyl-carrier protein] => 3-Oxohexadecanoyl-[acp]. Tetradecanoyl-[acp] + Malonyl-[acyl-carrier protein] <=> 3-Oxohexadecanoyl-[acp] + CO2 + Acyl-carrier protein (R04968, EC 2.3.1.179). Catalysed by 3-oxoacyl-[acyl-carrier-protein] synthase II: 132631541, 132617306, 132633511, 132617550, 132621691, 132636939, 132638040, 132638042, 132609237.
26. 3-Oxohexadecanoyl-[acp] <=> (3R)-3-Hydroxypalmitoyl-[acyl-carrier protein]. (3R)-3-Hydroxypalmitoyl-[acyl-carrier protein] + NADP+ <=> 3-Oxohexadecanoyl-[acp] + NADPH + H+ (R04543, EC 1.1.1.100). Catalysed by 3-oxoacyl-[acyl-carrier protein] reductase: 132600892, 132601825, 132625652, 132641240.
27. (3R)-3-Hydroxypalmitoyl-[acyl-carrier protein] <=> trans-Hexadec-2-enoyl-[acp]. (3R)-3-Hydroxypalmitoyl-[acyl-carrier protein] <=> trans-Hexadec-2-enoyl-[acp] + H2O (R04544, EC 4.2.1.59). Catalysed by 3-hydroxyacyl-[acyl-carrier-protein] dehydratase: 132598774, 132606412.
28. trans-Hexadec-2-enoyl-[acp] <=> Hexadecanoyl-[acp]. Hexadecanoyl-[acp] + NAD+ <=> trans-Hexadec-2-enoyl-[acp] + NADH + H+ (R04969, EC 1.3.1.9). Catalysed by enoyl-[acyl-carrier protein] reductase I: 132637080, 132607511, 132626001. Alternatively: Hexadecanoyl-[acp] + NADP+ <=> trans-Hexadec-2-enoyl-[acp] + NADPH + H+ (R04970, EC 1.3.1.10, 1.3.1.-). Catalysed by enoyl-[acyl-carrier protein] reductase I: 132637080, 132607511, 132626001; mitochondrial enoyl-[acyl-carrier protein] reductase / trans-2-enoyl-CoA reductase: 132599529, 132599572, 132600822, 132600823.

## Fatty acid biosynthesis, initiation (module M00082, complete in this genome)
1. Acetyl-CoA <=> Malonyl-CoA. ATP + Acetyl-CoA + HCO3- <=> ADP + Orthophosphate + Malonyl-CoA (R00742, EC 6.4.1.2). Catalysed by acetyl-CoA carboxylase, biotin carboxylase subunit: 132621747, 132625221; acetyl-CoA carboxylase carboxyl transferase subunit alpha: 132645591, 132630666; acetyl-CoA carboxylase carboxyl transferase subunit beta: accD (39333116), 132640951; acetyl-CoA carboxylase biotin carboxyl carrier protein: 132600434, 132639998; acetyl-CoA carboxylase / biotin carboxylase 1: 132603949, 132627527.
2. Malonyl-CoA => Malonyl-[acyl-carrier protein]. Malonyl-CoA + Acyl-carrier protein <=> CoA + Malonyl-[acyl-carrier protein] (R01626, EC 2.3.1.39). Catalysed by [acyl-carrier-protein] S-malonyltransferase: 132625931.
3. From the substrate of step 1: Acetyl-CoA => Acetyl-[acyl-carrier protein]. Reaction R01624. No gene is listed for this step.
4. Acetyl-[acyl-carrier protein] + Malonyl-[acyl-carrier protein] => Acetoacetyl-[acp]. Reaction R04355 (132631541, 132617306, 132633511, 132617550, 132621691, 132636939, 132638040, 132638042, 132609237), as in step 1 of module M00083.
  Alternative to steps 3-4: Acetyl-CoA + Malonyl-[acyl-carrier protein] => Acetoacetyl-[acp]. Acetyl-CoA + Malonyl-[acyl-carrier protein] <=> Acetoacetyl-[acp] + CoA + CO2 (R10707, EC 2.3.1.180). Catalysed by 3-oxoacyl-[acyl-carrier-protein] synthase III: 132632291, 132609467.

## Further reactions
  Hexadecanoic acid => Palmitoyl-CoA. ATP + Hexadecanoic acid + CoA <=> AMP + Palmitoyl-CoA + Diphosphate (R01280, EC 6.2.1.3). Catalysed by long-chain-fatty-acid---CoA ligase: 132645909, 132611515, 132599126, 132616860, 132634790, 132636899, 132626998, 132609352, 132609931, 132644919, 132645461.
  Acyl-[acyl-carrier protein] + Malonyl-[acyl-carrier protein] => 3-Oxoacyl-[acyl-carrier protein]. Acyl-[acyl-carrier protein] + Malonyl-[acyl-carrier protein] <=> 3-Oxoacyl-[acyl-carrier protein] + CO2 + Acyl-carrier protein (R02768, EC 2.3.1.179). Catalysed by 3-oxoacyl-[acyl-carrier-protein] synthase II: 132631541, 132617306, 132633511, 132617550, 132621691, 132636939, 132638040, 132638042, 132609237.
  3-Oxoacyl-[acyl-carrier protein] <=> (3R)-3-Hydroxyacyl-[acyl-carrier protein]. (3R)-3-Hydroxyacyl-[acyl-carrier protein] + NADP+ <=> 3-Oxoacyl-[acyl-carrier protein] + NADPH + H+ (R02767, EC 1.1.1.100). Catalysed by 3-oxoacyl-[acyl-carrier protein] reductase: 132600892, 132601825, 132625652, 132641240.
  (3R)-3-Hydroxyacyl-[acyl-carrier protein] <=> trans-2,3-Dehydroacyl-[acyl-carrier protein]. (3R)-3-Hydroxyacyl-[acyl-carrier protein] <=> trans-2,3-Dehydroacyl-[acyl-carrier protein] + H2O (R10208, EC 4.2.1.59). Catalysed by 3-hydroxyacyl-[acyl-carrier-protein] dehydratase: 132598774, 132606412.
  trans-2,3-Dehydroacyl-[acyl-carrier protein] <=> Acyl-[acyl-carrier protein]. Acyl-[acyl-carrier protein] + NAD+ <=> trans-2,3-Dehydroacyl-[acyl-carrier protein] + NADH + H+ (R01403, EC 1.3.1.9). Catalysed by enoyl-[acyl-carrier protein] reductase I: 132637080, 132607511, 132626001.
  trans-2,3-Dehydroacyl-[acyl-carrier protein] <=> Acyl-[acyl-carrier protein]. Acyl-[acyl-carrier protein] + NADP+ <=> trans-2,3-Dehydroacyl-[acyl-carrier protein] + NADPH + H+ (R01404, EC 1.3.1.10, 1.3.1.-). Catalysed by enoyl-[acyl-carrier protein] reductase I: 132637080, 132607511, 132626001; mitochondrial enoyl-[acyl-carrier protein] reductase / trans-2-enoyl-CoA reductase: 132599529, 132599572, 132600822, 132600823.
  Hexadecanoyl-[acp] + Malonyl-[acyl-carrier protein] => 3-Oxostearoyl-[acp]. Hexadecanoyl-[acp] + Malonyl-[acyl-carrier protein] <=> 3-Oxostearoyl-[acp] + Acyl-carrier protein + CO2 (R07762, EC 2.3.1.179). Catalysed by 3-oxoacyl-[acyl-carrier-protein] synthase II: 132631541, 132617306, 132633511, 132617550, 132621691, 132636939, 132638040, 132638042, 132609237.
  3-Oxostearoyl-[acp] <=> (3R)-3-Hydroxyoctadecanoyl-[acyl-carrier protein]. 3-Oxostearoyl-[acp] + NADPH + H+ <=> (3R)-3-Hydroxyoctadecanoyl-[acyl-carrier protein] + NADP+ (R07763, EC 1.1.1.100). Catalysed by 3-oxoacyl-[acyl-carrier protein] reductase: 132600892, 132601825, 132625652, 132641240.
  (3R)-3-Hydroxyoctadecanoyl-[acyl-carrier protein] <=> (2E)-Octadecenoyl-[acp]. (3R)-3-Hydroxyoctadecanoyl-[acyl-carrier protein] <=> (2E)-Octadecenoyl-[acp] + H2O (R07764, EC 2.3.1.-, 4.2.1.-). Catalysed by 3-hydroxyacyl-[acyl-carrier-protein] dehydratase: 132598774, 132606412.
  (2E)-Octadecenoyl-[acp] <=> Octadecanoyl-[acyl-carrier protein]. (2E)-Octadecenoyl-[acp] + NADH + H+ <=> Octadecanoyl-[acyl-carrier protein] + NAD+ (R07765, EC 1.3.1.9). Catalysed by enoyl-[acyl-carrier protein] reductase I: 132637080, 132607511, 132626001.
  Octadecanoyl-[acyl-carrier protein] => Oleoyl-[acyl-carrier protein]. Octadecanoyl-[acyl-carrier protein] + 2 Reduced ferredoxin + Oxygen + 2 H+ <=> Oleoyl-[acyl-carrier protein] + 2 Oxidized ferredoxin + 2 H2O (R03370, EC 1.14.19.2). Catalysed by acyl-[acyl-carrier protein] desaturase: 132614118, 132637208, 132641818, 132626210, 132643263.
  Oleoyl-[acyl-carrier protein] => (9Z)-Octadecenoic acid. Oleoyl-[acyl-carrier protein] + H2O <=> Acyl-carrier protein + (9Z)-Octadecenoic acid (R02814, EC 3.1.2.14). Catalysed by fatty acyl-ACP thioesterase A: 132607156.
  Octadecanoyl-[acyl-carrier protein] => Octadecanoic acid. Octadecanoyl-[acyl-carrier protein] + H2O <=> Acyl-carrier protein + Octadecanoic acid (R08163, EC 3.1.2.14). Catalysed by fatty acyl-ACP thioesterase A: 132607156.
  Octanoyl-[acp] => Octanoic acid. Octanoyl-[acp] + H2O <=> Acyl-carrier protein + Octanoic acid (R08157, EC 3.1.2.21). Catalysed by fatty acyl-ACP thioesterase B: 132634111, 132636768, 132640966.
  Decanoyl-[acp] => Decanoic acid. Decanoyl-[acp] + H2O <=> Acyl-carrier protein + Decanoic acid (R08158, EC 3.1.2.21). Catalysed by fatty acyl-ACP thioesterase B: 132634111, 132636768, 132640966.
  Dodecanoyl-[acyl-carrier protein] => Dodecanoic acid. Dodecanoyl-[acyl-carrier protein] + H2O <=> Acyl-carrier protein + Dodecanoic acid (R04014, EC 3.1.2.14, 3.1.2.21). Catalysed by fatty acyl-ACP thioesterase B: 132634111, 132636768, 132640966.
  Tetradecanoyl-[acp] => Tetradecanoic acid. Tetradecanoyl-[acp] + H2O <=> Acyl-carrier protein + Tetradecanoic acid (R08159, EC 3.1.2.14). Catalysed by fatty acyl-ACP thioesterase B: 132634111, 132636768, 132640966.
  Hexadecanoyl-[acp] => Hexadecanoic acid. Hexadecanoyl-[acp] + H2O <=> Acyl-carrier protein + Hexadecanoic acid (R01706, EC 3.1.2.14). Catalysed by fatty acyl-ACP thioesterase B: 132634111, 132636768, 132640966.
  Hexadecanoyl-[acp] => Hexadecenoyl-[acyl-carrier protein]. Hexadecanoyl-[acp] + 2 Reduced ferredoxin + Oxygen + 2 H+ <=> Hexadecenoyl-[acyl-carrier protein] + 2 Oxidized ferredoxin + 2 H2O (R08161, EC 1.14.19.2). Catalysed by acyl-[acyl-carrier protein] desaturase: 132614118, 132637208, 132641818, 132626210, 132643263.
  Hexadecenoyl-[acyl-carrier protein] => (9Z)-Hexadecenoic acid. Hexadecenoyl-[acyl-carrier protein] + H2O <=> Acyl-carrier protein + (9Z)-Hexadecenoic acid (R08162, EC 3.1.2.14). Catalysed by fatty acyl-ACP thioesterase A: 132607156.
  Long-chain fatty acid => Long-chain acyl-CoA. ATP + Long-chain fatty acid + CoA <=> AMP + Diphosphate + Long-chain acyl-CoA (R00390, EC 6.2.1.3). Catalysed by long-chain-fatty-acid---CoA ligase: 132645909, 132611515, 132599126, 132616860, 132634790, 132636899, 132626998, 132609352, 132609931, 132644919, 132645461.
  Malonate => Malonyl-CoA. ATP + Malonate + CoA <=> AMP + Diphosphate + Malonyl-CoA (R12300, EC 6.2.1.76, 6.2.1.-). Catalysed by malonyl-CoA/methylmalonyl-CoA synthetase: 132633380, 132603690.
  Long-chain acyl-[acyl-carrier protein] => Long-chain fatty acid. Long-chain acyl-[acyl-carrier protein] + H2O <=> Acyl-carrier protein + Long-chain fatty acid (R12329, EC 3.1.2.14, 3.1.2.21). Catalysed by fatty acyl-ACP thioesterase B: 132634111, 132636768, 132640966; fatty acyl-ACP thioesterase A: 132607156.

## Other genes on the map
  132645849: acyl carrier protein 1, mitochondrial [K03955]
  132613492: acyl carrier protein 2, mitochondrial [K03955]
  132615401: acyl carrier protein 3, mitochondrial [K03955]
  132640007: acyl carrier protein 2, mitochondrial-like [K03955]

## Modules complete in this genome
  beta-Oxidation, acyl-CoA synthesis (M00086)
  Fatty acid biosynthesis, initiation (M00082)
  Fatty acid biosynthesis, elongation (M00083)
